Organism: Tuber aestivum. Proteins placed by automatic annotation (unreviewed entries).

Member: adenylyl-sulfate kinase (EC 2.7.1.25); sulfate adenylyltransferase (EC 2.7.7.4). Genes: MET3 (GSTUAT00007093001, A0A292PQB4)
  adenosine 5'-phosphosulfate + ATP = 3'-phosphoadenylyl sulfate + ADP + H(+) [RHEA:24152]
  sulfate + ATP + H(+) = adenosine 5'-phosphosulfate + diphosphate [RHEA:18133]

Pathway: sulfate assimilation (sulfur metabolism) in Tuber aestivum.
